# Vitamin B6 metabolism - Metabacillus hrfriensis
KEGG pathway mhrf00750
Organism: Metabacillus hrfriensis (Prokaryotes > Bacteria > Bacilli > Metabacillus)
Derived from the reference map by orthology, which does not show that the pathway is active here.
Only part of this genome's gene assignments is listed here.
Class: Metabolism > Metabolism of cofactors and vitamins

Reactions
- 2-Oxo-3-hydroxy-4-phosphobutanoate <=> O-Phospho-4-hydroxy-L-threonine. O-Phospho-4-hydroxy-L-threonine + 2-Oxoglutarate <=> 2-Oxo-3-hydroxy-4-phosphobutanoate + L-Glutamate (R05085, EC 2.6.1.52). Catalysed by phosphoserine aminotransferase: serC (QLQ22_05080).
- D-Ribose 5-phosphate + D-Glyceraldehyde 3-phosphate + L-Glutamine => Pyridoxal phosphate. D-Ribose 5-phosphate + D-Glyceraldehyde 3-phosphate + L-Glutamine <=> Pyridoxal phosphate + L-Glutamate + 3 H2O + Orthophosphate (R10089, EC 4.3.3.6). Catalysed by pyridoxal 5'-phosphate synthase pdxS subunit: pdxS (QLQ22_00095); pyridoxal 5'-phosphate synthase pdxT subunit: pdxT (QLQ22_00100).

Modules complete in this genome
- Pyridoxal phosphate biosynthesis, R5P + glyceraldehyde-3P + glutamine => pyridoxal-P (M00916)
